Biotin metabolism - Janibacter limosus
KEGG pathway jli00780
Organism: Janibacter limosus (Prokaryotes > Bacteria > Actinomycetota > Janibacter)
The steps and any description are KEGG's general ones. This genome's genes are matched to them by orthology.
Only part of this genome's gene assignments is listed here.
Class: Metabolism > Metabolism of cofactors and vitamins

## Reactions
Malonyl-[acp] methyl ester => 3-Ketoglutaryl-[acp] methyl ester. Malonyl-[acp] methyl ester + Malonyl-[acyl-carrier protein] <=> 3-Ketoglutaryl-[acp] methyl ester + CO2 + Acyl-carrier protein (R10115, EC 2.3.1.179). Catalysed by 3-oxoacyl-[acyl-carrier-protein] synthase II: fabF (EXU32_05060).
3-Ketoglutaryl-[acp] methyl ester => 3-Hydroxyglutaryl-[acp] methyl ester. 3-Ketoglutaryl-[acp] methyl ester + NADPH + H+ <=> 3-Hydroxyglutaryl-[acp] methyl ester + NADP+ (R10116, EC 1.1.1.100). Catalysed by 3-oxoacyl-[acyl-carrier protein] reductase: EXU32_00240, EXU32_04780, EXU32_07365, EXU32_11320, EXU32_12350, EXU32_13100.
Glutaryl-[acp] methyl ester => 3-Ketopimeloyl-[acp] methyl ester. Glutaryl-[acp] methyl ester + Malonyl-[acyl-carrier protein] <=> 3-Ketopimeloyl-[acp] methyl ester + CO2 + Acyl-carrier protein (R10119, EC 2.3.1.179). Catalysed by 3-oxoacyl-[acyl-carrier-protein] synthase II: fabF.
3-Ketopimeloyl-[acp] methyl ester => 3-Hydroxypimeloyl-[acp] methyl ester. 3-Ketopimeloyl-[acp] methyl ester + NADPH + H+ <=> 3-Hydroxypimeloyl-[acp] methyl ester + NADP+ (R10120, EC 1.1.1.100). Catalysed by 3-oxoacyl-[acyl-carrier protein] reductase: EXU32_00240, EXU32_04780, EXU32_07365, EXU32_11320, EXU32_12350, EXU32_13100.
7,8-Diaminononanoate => Dethiobiotin. ATP + 7,8-Diaminononanoate + CO2 <=> ADP + Orthophosphate + Dethiobiotin (R03182, EC 6.3.3.3). Catalysed by dethiobiotin synthetase: EXU32_00660.
Dethiobiotin => Biotin. Dethiobiotin + Sulfur donor + 2 S-Adenosyl-L-methionine + 2 e- + 2 H+ <=> Biotin + 2 L-Methionine + 2 5'-Deoxyadenosine (R01078, EC 2.8.1.6). Catalysed by biotin synthase: bioB (EXU32_01345).
8-Amino-7-(carboxyamino)nonanoate => Dethiobiotin. 8-Amino-7-(carboxyamino)nonanoate + ATP <=> Dethiobiotin + ADP + Orthophosphate (R12934, EC 6.3.3.3). Catalysed by dethiobiotin synthetase: EXU32_00660.
Biotin => Biotinyl-5'-AMP. ATP + Biotin <=> Diphosphate + Biotinyl-5'-AMP (R01074, EC 6.3.4.15). Catalysed by BirA family transcriptional regulator, biotin operon repressor / biotin---[acetyl-CoA-carboxylase] ligase: EXU32_03040.
Biotinyl-5'-AMP => Holo-[carboxylase]. Biotinyl-5'-AMP + Apo-[carboxylase] <=> AMP + Holo-[carboxylase] (R05145, EC 6.3.4.15). Catalysed by BirA family transcriptional regulator, biotin operon repressor / biotin---[acetyl-CoA-carboxylase] ligase: EXU32_03040.
